# Morganella morganii subsp. morganii 516602

Carbohydrate-active enzymes of this genome, by CAZy family (locus or protein name [GenBank protein]).
Taxonomy ID: 180434
Lineage: cellular organisms; Bacteria; Pseudomonadati; Pseudomonadota; Gammaproteobacteria; Enterobacterales; Morganellaceae; Morganella; Morganella morganii
Glycoside Hydrolases (GH) in 25 proteins; GlycosylTransferases (GT) in 30 proteins; Carbohydrate Esterases (CE) in 3 proteins; Auxiliary Activitys (AA) in 1 proteins; Carbohydrate-Binding Modules (CBM) in 3 proteins

GH2
  IR216_05575 (EbgA) [QWL86850.1]
GH3
  IR216_18175 [QWL85481.1]
  IR216_07215 (NagZ) [QWL87138.1]
GH23
  IR216_08525 [QWL87383.1]
  IR216_04485 [QWL86651.1]
  IR216_15415 (MltC) [QWL84977.1]
  IR216_17920 (SltY) [QWL85438.1]
  IR216_13060 (MltF) [QWL84552.1]
GH23+CBM50+CBM50
  IR216_16195 (MltD) [QWL85115.1]
GH24
  IR216_07725 [QWL87228.1]
  IR216_08820 [QWL87434.1]
  IR216_18565 [QWL85548.1]
  IR216_11730 [QWL84310.1]
  IR216_19695 [QWL85751.1]
  IR216_06795 [QWL87777.1]
  IR216_07445 [QWL87181.1]
  IR216_06355 [QWL86982.1]
GH32
  IR216_02935 (fragment) [QWL86366.1]
GH73
  IR216_12525 (FlgJ) [QWL84454.1]
GH102
  IR216_17480 (MltA) [QWL85356.1]
GH103
  IR216_10605 [QWL84103.1]
GHnc
  IR216_15610 [QWL85014.1]
  IR216_02505 [QWL86289.1]
  IR216_10830 [QWL84146.1]
  IR216_07180 (MltG) [QWL87131.1]
GT2
  IR216_12340 [QWL84422.1]
  IR216_08590 (ArnC) [QWL87394.1]
  IR216_19960 [QWL85803.1]
  IR216_19940 [QWL85799.1]
  IR216_08385 [QWL87355.1]
GT4
  IR216_19925 [QWL85796.1]
  IR216_11585 [QWL84286.1]
  IR216_19920 [QWL85795.1]
GT9
  IR216_19905 (RfaF) [QWL85792.1]
  IR216_19930 (RfaQ) [QWL85797.1]
  IR216_19910 (RfaC) [QWL85793.1]
GT19
  IR216_17315 (LpxB) [QWL85324.1]
GT25
  IR216_03500 (fragment) [QWL86472.1]
GT26
  IR216_01285 (RffM) [QWL86066.1]
  IR216_19840 (fragment) [QWL85780.1]
GT28
  IR216_05130 (MurG) [QWL86772.1]
GT30
  IR216_19935 (WaaA) [QWL85798.1]
GT32
  IR216_06490 [QWL87770.1]
GT51
  IR216_12920 (PbpC) [QWL84525.1]
  IR216_03595 (PbpC) [QWL86491.1]
  IR216_03455 (MtgA) [QWL86465.1]
  IR216_00355 (MrcA) [QWL85903.1]
GT56
  IR216_01275 [QWL86064.1]
GT83
  IR216_08620 (ArnT) [QWL87399.1]
  IR216_08605 (ArnT) [QWL87397.1]
GT101
  IR216_20065 (fragment) [QWL85821.1]
GT119
  IR216_14870 (MrdB) [QWL84882.1]
  IR216_05125 (FtsW) [QWL86771.1]
GT120
  IR216_01280 (WzyE) [QWL86065.1]
GT121
  IR216_19955 [QWL85802.1]
CE9
  IR216_14705 (NagA) [QWL84856.1]
  IR216_04690 (NagA) [QWL86687.1]
CE11
  IR216_05160 (LpxC) [QWL86778.1]
AA10
  IR216_00165 [QWL85873.1]
CBM50
  IR216_10760 (MepM) [QWL87835.1]
  IR216_17155 (NlpD) [QWL85299.1]